CDP-diacylglycerol biosynthesis in Tulasnella calospora MUT 4182

Class: Phospholipid metabolism. Proteins placed by automatic annotation (unreviewed entries).

Sub-pathway: CDP-diacylglycerol from sn-glycerol 3-phosphate
Step 3 of 3: phosphatidate cytidylyltransferase (EC 2.7.7.41). Genes: M407DRAFT_16179 (A0A0C3Q5U7)
  a 1,2-diacyl-sn-glycero-3-phosphate + CTP + H(+) = a CDP-1,2-diacyl-sn-glycerol + diphosphate [RHEA:16229]

Not placed at a step:
Other members. Genes: M407DRAFT_110956 (A0A0C3QE62)
